A KEGG organism pathway
Organism: Chryseobacterium cucumeris (Prokaryotes > Bacteria > Bacteroidota > Chryseobacterium)
The steps and any description are KEGG's general ones. This genome's genes are matched to them by orthology.
Only part of this genome's gene assignments is listed here.

Genes:
* dnaK (JNG87_13135): molecular chaperone DnaK [K04043]
* groL (JNG87_01815): chaperonin GroEL [K04077; EC 5.6.1.7]
* htpG (JNG87_01580): molecular chaperone HtpG [K04079]

Name of this pathway: Integrated stress response (ISR) signaling pathway - Chryseobacterium cucumeris
KEGG pathway ccuc04156
Class: Cellular Processes > Cell growth and death
